Transcriptional regulation by the AP-2 (TFAP2) family of transcription factors

Organism: Danio rerio
Source: Reactome R-DRE-8864260; GO: regulation of transcription by RNA polymerase II (GO:0006357)

Inferred computationally, by protein orthology, from the curated human pathway; names of forms and residue numbers follow that pathway's proteins.

Part of: Generic Transcription Pathway
Contains the pathways:
- TFAP2 (AP-2) family regulates transcription of growth factors and their receptors
- Negative regulation of activity of TFAP2 (AP-2) family transcription factors
- TFAP2 (AP-2) family regulates transcription of cell cycle factors
- Activation of the TFAP2 (AP-2) family of transcription factors

References, PMID: 24469049, 23382213, 8895516, 19115315, 12072434, 12586840, 8988173, 22371483, 26832794, 25114211, 11744733, 10497269, 9687504, 15475956, 20805990, 7891714, 21084835, 21375726, 10648798, 11694877, 14744778, 9182571, 22735262, 16420676, 15870067, 9162057, 2010091, 24835590, 1998122, 9850080, 19798054

Participating genes (sub-pathways included) (11): cga, fshb, kdm5bb, lhb, myca, sumo1, tfap2c, tfap2d, tfap2e, ube2ib, wwox